One subsystem of 2817476.3 (emmamglass/ProbioticsAndWomensHealth), a genome-scale metabolic model of Bacillus sanguinis: 20 reactions and 17 genes.
The model file names no subsystems; reactions are grouped by the subsystem or pathway that their identifiers have in BiGG, VMH, KEGG or MetaCyc, so a group may be only a fragment of its pathway.
Identifiers like bca:BCE_3145 are KEGG genes, often of other species, which seem to stand in for this genome's matching genes.

1. Trichloroethanol:NAD+ oxidoreductase, EC 1.1.1.1
   Chloral hydrate + NADH + H+ <=> Trichloroethanol + H2O + NAD  (cytosol)
   Genes: bca:BCE_3145 or bcr:BCAH187_A3528 or bmyo:BG05_3771 or btk:BT9727_0165 or reh:H16_B1699 or bcz:BCE33L3221 or bca:BCE_2604 or bcr:BCAH187_C0241 or bcx:BCA_2306 or bpe:BP0777 or ene:ENT_01630 or trb:HB776_18375 or bcef:BcrFT9_02038

2. glutathione-S-transferase, EC 2.5.1.18
   2,3-Epoxyaflatoxin B1 + GSH <=> Aflatoxin B1exo-8,9-epoxide-GSH  (cytosol)
   Genes: rbd:ALSL_1589 or synr:KR49_03605 or thi:THI_2919 or sar:SAR0971

3. 1,1-Dichloroethylene-Epoxide:Glutathione S-(Chloroepoxyethyl)Transferase [2-(S-Glutathionyl)Acetyl-Chloride-Forming], EC 2.5.1.18
   2,2-Dichlorooxirane + GSH <=> 2-(S-Glutathionyl)acetyl chloride + Cl- + H+  (cytosol)
   Genes: rbd:ALSL_1589 or synr:KR49_03605 or thi:THI_2919 or sar:SAR0971

4. Trichloroethene:Glutathione S-(1,2-Dichlorovinyl)Transferase, EC 2.5.1.18
   TCE + GSH <=> DCVG + H+ + Cl-  (cytosol)
   Genes: rbd:ALSL_1589 or synr:KR49_03605 or thi:THI_2919 or sar:SAR0971

5. 2-(S-Glutathionyl)Acetyl-Chloride:Glutathione 2-(S-Glutathionyl)Acetyltransferase, EC 2.5.1.18
   GSH + 2-(S-Glutathionyl)acetyl chloride <=> 2-(S-Glutathionyl)acetyl glutathione + H+ + Cl-  (cytosol)
   Genes: rbd:ALSL_1589 or synr:KR49_03605 or thi:THI_2919 or sar:SAR0971

6. Chloroacetyl-Chloride:Glutathione S-Chloroacetyltransferase, EC 2.5.1.18
   Chloroacetyl chloride + GSH <=> S-(2-Chloroacetyl)glutathione + H+ + Cl-  (cytosol)
   Genes: rbd:ALSL_1589 or synr:KR49_03605 or thi:THI_2919 or sar:SAR0971

7. 1-Nitro-5-Hydroxy-6-Glutathionyl-5,6-Dihydronaphthalene Glutathione-Lyase (Epoxide-Forming), EC 2.5.1.18
   1-Nitronaphthalene-5,6-oxide + GSH <=> 1-Nitro-5-hydroxy-6-glutathionyl-5,6-dihydronaphthalene  (cytosol)
   Genes: rbd:ALSL_1589 or synr:KR49_03605 or thi:THI_2919 or sar:SAR0971

8. 1-Nitro-7-Hydroxy-8-Glutathionyl-7,8-Dihydronaphthalene Glutathione-Lyase (Epoxide-Forming), EC 2.5.1.18
   1-Nitronaphthalene-7,8-oxide + GSH <=> 1-Nitro-7-hydroxy-8-glutathionyl-7,8-dihydronaphthalene  (cytosol)
   Genes: rbd:ALSL_1589 or synr:KR49_03605 or thi:THI_2919 or sar:SAR0971

9. 2,3-Dihydro-2-S-Glutathionyl-3-Hydroxy Bromobenzene Glutathione-Lyase (Epoxide-Forming), EC 2.5.1.18
   Bromobenzene-2,3-oxide + GSH <=> 2,3-Dihydro-2-S-glutathionyl-3-hydroxy bromobenzene  (cytosol)
   Genes: rbd:ALSL_1589 or synr:KR49_03605 or thi:THI_2919 or sar:SAR0971

10. 7,8-dihydro-7-hydroxy-8-S-glutathionyl-benzo[a]pyrene hydrolase, EC 2.5.1.18
   Benzo[a]pyrene-cis-7,8-dihydrodiol + GSH <=> 7,8-Dihydro-7-hydroxy-8-S-glutathionyl-benzo[a]pyrene + H2O  (cytosol)
   Genes: rbd:ALSL_1589 or synr:KR49_03605 or thi:THI_2919 or sar:SAR0971

11. (1S)-Hydroxy-(2S)-Glutathionyl-1,2-Dihydronaphthalene Glutathione-Lyase (Epoxide-Forming), EC 2.5.1.18
   (1S,2R)-Naphthalene epoxide + GSH <=> (1S)-Hydroxy-(2S)-glutathionyl-1,2-dihydronaphthalene  (cytosol)
   Genes: rbd:ALSL_1589 or synr:KR49_03605 or thi:THI_2919 or sar:SAR0971

12. S-(2,2-Dichloro-1-Hydroxy)Ethyl-Glutathione 2,2-Dichloroacetaldehyde-Lyase (Glutathione-Forming), EC 2.5.1.18
   2,2-Dichloroacetaldehyde + GSH <=> S-(2,2-Dichloro-1-hydroxy)ethyl glutathione  (cytosol)
   Genes: rbd:ALSL_1589 or synr:KR49_03605 or thi:THI_2919 or sar:SAR0971

13. 4,5-Dihydro-4-Hydroxy-5-S-Glutathionyl-Benzo[A]Pyrene Glutathione-Lyase (Epoxide-Forming), EC 2.5.1.18
   Benzo[a]pyrene-4,5-oxide + GSH <=> 4,5-Dihydro-4-hydroxy-5-S-glutathionyl-benzo[a]pyrene  (cytosol)
   Genes: rbd:ALSL_1589 or synr:KR49_03605 or thi:THI_2919 or sar:SAR0971

14. 2-Bromoacetaldehyde:Glutathione S-(Formylmethyl)Transferase, EC 2.5.1.18
   2-Bromoacetaldehyde + GSH <=> HBr + S-(Formylmethyl)glutathione + H+  (cytosol)
   Genes: rbd:ALSL_1589 or synr:KR49_03605 or thi:THI_2919 or sar:SAR0971

15. 1,2-Dibromoethane:Glutathione Ethylenetransferase, EC 2.5.1.18
   1,2-Dibromoethane + GSH <=> Glutathione episulfonium ion + H+ + 2 HBr  (cytosol)
   Genes: rbd:ALSL_1589 or synr:KR49_03605 or thi:THI_2919 or sar:SAR0971

16. (1R)-Glutathionyl-(2R)-Hydroxy-1,2-Dihydronaphthalene Glutathione-Lyase (Epoxide-Forming), EC 2.5.1.18
   GSH + (1S,2R)-Naphthalene epoxide <=> (1R)-Glutathionyl-(2R)-hydroxy-1,2-dihydronaphthalene  (cytosol)
   Genes: rbd:ALSL_1589 or synr:KR49_03605 or thi:THI_2919 or sar:SAR0971

17. 3,4-Dihydro-3-Hydroxy-4-S-Glutathionyl Bromobenzene Glutathione-Lyase (Epoxide-Forming), EC 2.5.1.18
   Bromobenzene-3,4-oxide + GSH <=> 3,4-Dihydro-3-hydroxy-4-S-glutathionyl bromobenzene  (cytosol)
   Genes: rbd:ALSL_1589 or synr:KR49_03605 or thi:THI_2919 or sar:SAR0971

18. 1-Nitro-5-Glutathionyl-6-Hydroxy-5,6-Dihydronaphthalene Glutathione-Lyase (Epoxide-Forming), EC 2.5.1.18
   GSH + 1-Nitronaphthalene-5,6-oxide <=> 1-Nitro-5-glutathionyl-6-hydroxy-5,6-dihydronaphthalene  (cytosol)
   Genes: rbd:ALSL_1589 or synr:KR49_03605 or thi:THI_2919 or sar:SAR0971

19. (1R)-Hydroxy-(2R)-Glutathionyl-1,2-Dihydronaphthalene Glutathione-Lyase (Epoxide-Forming), EC 2.5.1.18
   (1R,2S)-Naphthalene epoxide + GSH <=> (1R)-Hydroxy-(2R)-glutathionyl-1,2-dihydronaphthalene  (cytosol)
   Genes: rbd:ALSL_1589 or synr:KR49_03605 or thi:THI_2919 or sar:SAR0971

20. 1-Nitro-7-Glutathionyl-8-Hydroxy-7,8-Dihydronaphthalene Glutathione-Lyase (Epoxide-Forming), EC 2.5.1.18
   GSH + 1-Nitronaphthalene-7,8-oxide <=> 1-Nitro-7-glutathionyl-8-hydroxy-7,8-dihydronaphthalene  (cytosol)
   Genes: rbd:ALSL_1589 or synr:KR49_03605 or thi:THI_2919 or sar:SAR0971

Genes: bca:BCE_3145, bcr:BCAH187_A3528, bmyo:BG05_3771, btk:BT9727_0165, reh:H16_B1699, bcz:BCE33L3221, bca:BCE_2604, bcr:BCAH187_C0241, bcx:BCA_2306, bpe:BP0777, ene:ENT_01630, trb:HB776_18375, bcef:BcrFT9_02038, rbd:ALSL_1589, synr:KR49_03605, thi:THI_2919, sar:SAR0971

Subsystem: Metabolism of xenobiotics by cytochrome P450